Pathway: Histidine metabolism - Microbacterium oxydans
KEGG pathway moy00340
Organism: Microbacterium oxydans (Prokaryotes > Bacteria > Actinomycetota > Microbacterium)
Projected from a reference pathway through KEGG orthologs, so not all of it need apply to this organism.
Class: Metabolism > Amino acid metabolism

Histidine biosynthesis, PRPP => histidine (module M00026, complete in this genome):
Step 1: 5-Phospho-alpha-D-ribose 1-diphosphate <=> 1-(5-Phospho-D-ribosyl)-ATP. 1-(5-Phospho-D-ribosyl)-ATP + Diphosphate <=> ATP + 5-Phospho-alpha-D-ribose 1-diphosphate (R01071, EC 2.4.2.17). Catalysed by ATP phosphoribosyltransferase: hisG (CVS54_01874).
Step 2: 1-(5-Phospho-D-ribosyl)-ATP => Phosphoribosyl-AMP. 1-(5-Phospho-D-ribosyl)-ATP + H2O <=> Phosphoribosyl-AMP + Diphosphate (R04035, EC 3.6.1.31). Catalysed by phosphoribosyl-ATP pyrophosphohydrolase: hisE (CVS54_01873).
Step 3: Phosphoribosyl-AMP => 5-(5-Phospho-D-ribosylaminoformimino)-1-(5-phosphoribosyl)-imidazole-4-carboxamide. Phosphoribosyl-AMP + H2O <=> 5-(5-Phospho-D-ribosylaminoformimino)-1-(5-phosphoribosyl)-imidazole-4-carboxamide (R04037, EC 3.5.4.19). Catalysed by phosphoribosyl-AMP cyclohydrolase: hisI (CVS54_01876).
Step 4: 5-(5-Phospho-D-ribosylaminoformimino)-1-(5-phosphoribosyl)-imidazole-4-carboxamide <=> N-(5'-Phospho-D-1'-ribulosylformimino)-5-amino-1-(5''-phospho-D-ribosyl)-4-imidazolecarboxamide (R04640, EC 5.3.1.16). Catalysed by phosphoribosyl isomerase A: hisA (CVS54_01318).
Step 5: N-(5'-Phospho-D-1'-ribulosylformimino)-5-amino-1-(5''-phospho-D-ribosyl)-4-imidazolecarboxamide => D-erythro-1-(Imidazol-4-yl)glycerol 3-phosphate. N-(5'-Phospho-D-1'-ribulosylformimino)-5-amino-1-(5''-phospho-D-ribosyl)-4-imidazolecarboxamide + L-Glutamine <=> D-erythro-1-(Imidazol-4-yl)glycerol 3-phosphate + 1-(5'-Phosphoribosyl)-5-amino-4-imidazolecarboxamide + L-Glutamate (R04558, EC 4.3.2.10). Catalysed by imidazole glycerol-phosphate synthase subunit HisF: hisF (CVS54_01875); imidazole glycerol-phosphate synthase subunit HisH: hisH (CVS54_01317).
Step 6: D-erythro-1-(Imidazol-4-yl)glycerol 3-phosphate => 3-(Imidazol-4-yl)-2-oxopropyl phosphate. D-erythro-1-(Imidazol-4-yl)glycerol 3-phosphate <=> 3-(Imidazol-4-yl)-2-oxopropyl phosphate + H2O (R03457, EC 4.2.1.19). Catalysed by imidazoleglycerol-phosphate dehydratase: hisB (CVS54_01316).
Step 7: 3-(Imidazol-4-yl)-2-oxopropyl phosphate <=> L-Histidinol phosphate. L-Histidinol phosphate + 2-Oxoglutarate <=> 3-(Imidazol-4-yl)-2-oxopropyl phosphate + L-Glutamate (R03243, EC 2.6.1.9). Catalysed by histidinol-phosphate aminotransferase: hisC_1 (CVS54_01315), pat_1 (CVS54_02667), pat_2 (CVS54_03593).
Step 8: L-Histidinol phosphate => L-Histidinol. L-Histidinol phosphate + H2O <=> L-Histidinol + Orthophosphate (R03013, EC 3.1.3.15). Catalysed by histidinol-phosphatase: hisN (CVS54_02115).
Step 9: L-Histidinol => L-Histidinal. L-Histidinol + NAD+ <=> L-Histidinal + NADH + H+ (R03012, EC 1.1.1.23). Catalysed by histidinol dehydrogenase: hisD (CVS54_01505).
Step 10: L-Histidinal => L-Histidine. L-Histidinal + H2O + NAD+ <=> L-Histidine + NADH + H+ (R01163, EC 1.1.1.23). Catalysed by histidinol dehydrogenase: hisD.

Histidine degradation, histidine => N-formiminoglutamate => glutamate (module M00045, complete in this genome):
Step 1: L-Histidine => Urocanate. L-Histidine <=> Urocanate + Ammonia (R01168, EC 4.3.1.3). Catalysed by histidine ammonia-lyase: hutH (CVS54_00298).
Step 2: Urocanate => 4-Imidazolone-5-propanoate. 4-Imidazolone-5-propanoate <=> Urocanate + H2O (R02914, EC 4.2.1.49). Catalysed by urocanate hydratase: hutU (CVS54_00299).
Step 3: 4-Imidazolone-5-propanoate => N-Formimino-L-glutamate. 4-Imidazolone-5-propanoate + H2O <=> N-Formimino-L-glutamate (R02288, EC 3.5.2.7). Catalysed by imidazolonepropionase: hutI (CVS54_00300).
Step 4: N-Formimino-L-glutamate => N-Formyl-L-glutamate. Reaction R02286. No gene is listed for this step.
Step 5: N-Formyl-L-glutamate => L-Glutamate. Reaction R00525. No gene is listed for this step.
* Alternative to steps 4-5: N-Formimino-L-glutamate => L-Glutamate. N-Formimino-L-glutamate + H2O <=> L-Glutamate + Formamide (R02285, EC 3.5.3.8). Catalysed by formiminoglutamase: hutG (CVS54_02741).

Further reactions:
* Imidazole-4-acetaldehyde => Imidazole-4-acetate. Imidazole-4-acetaldehyde + NAD+ + H2O <=> Imidazole-4-acetate + NADH + H+ (R04065, EC 1.2.1.3). Catalysed by aldehyde dehydrogenase (NAD+): aldA (CVS54_01565).

Modules complete in this genome:
* Histidine biosynthesis, PRPP => histidine (M00026)
* Histidine degradation, histidine => N-formiminoglutamate => glutamate (M00045)
